A KEGG organism pathway
Organism: Streptomyces solicathayae (Prokaryotes > Bacteria > Actinomycetota > Streptomyces)
Genes are placed on KEGG's reference pathway by orthology. The organism may not use every step.
Only part of this genome's gene assignments is listed here.

Genes:
R2D22_07225: exodeoxyribonuclease III [K01142; EC 3.1.11.2]
ligA (R2D22_01180): DNA ligase (NAD+) [K01972; EC 6.5.1.2]
ligA (R2D22_11235): DNA ligase (NAD+) [K01972; EC 6.5.1.2]
polA (R2D22_27965): DNA polymerase I [K02335; EC 2.7.7.7]
mug (R2D22_31635): double-stranded uracil-DNA glycosylase [K03649; EC 3.2.2.28]
mutM (R2D22_10765): bifunctional DNA-formamidopyrimidine glycosylase/DNA-(apurinic or apyrimidinic site) lyase [K10563; EC 3.2.2.23, 4.2.99.18]
nth (R2D22_17000): endonuclease III [K10773; EC 3.2.2.-, 4.2.99.18]

This pathway is Base excision repair - Streptomyces solicathayae.
KEGG pathway ssli03410
Class: Genetic Information Processing > Replication and repair

Base excision repair (BER) is the predominant DNA damage repair pathway for the processing of small base lesions, derived from oxidation and alkylation damages. BER is normally defined as DNA repair initiated by lesion-specific DNA glycosylases and completed by either of the two sub-pathways: short-patch BER where only one nucleotide is replaced and long-patch BER where 2-13 nucleotides are replaced. Each sub-pathway of BER relies on the formation of protein complexes that assemble at the site of the DNA lesion and facilitate repair in a coordinated fashion. This process of complex formation appears to provide an increase in specificity and efficiency to the BER pathway, thereby facilitating the maintenance of genome integrity by preventing the accumulation of highly toxic repair intermediates.
